A KEGG organism pathway
Organism: Ligilactobacillus animalis (Prokaryotes > Bacteria > Bacilli > Ligilactobacillus)
Genes are placed on KEGG's reference pathway by orthology. The organism may not use every step.
Only part of this genome's gene assignments is listed here.

Genes:
- ffs (FAX13_07060): signal recognition particle 4.5S RNA [K01983]
- secA (FAX13_06930): preprotein translocase subunit SecA [K03070; EC 7.4.2.8]
- secA2 (FAX13_10730): preprotein translocase subunit SecA [K03070; EC 7.4.2.8]
- secE (FAX13_02075): preprotein translocase subunit SecE [K03073]
- secG (FAX13_06770): preprotein translocase subunit SecG [K03075]
- secY (FAX13_08255): preprotein translocase subunit SecY [K03076]
- secY2 (FAX13_10750): preprotein translocase subunit SecY [K03076]
- lepB (FAX13_04985): signal peptidase I [K03100; EC 3.4.21.89]
- lepB (FAX13_05055): signal peptidase I [K03100; EC 3.4.21.89]
- ftsY (FAX13_04560): fused signal recognition particle receptor [K03110]
- yajC (FAX13_03115): preprotein translocase subunit YajC [K03210]

This pathway is Protein export - Ligilactobacillus animalis.
KEGG pathway lani03060
Class: Genetic Information Processing > Folding, sorting and degradation

The protein export is the active transport of proteins from the cytoplasm to the exterior of the cell, or to the periplasmic compartment in Gram-negative bacteria. The sec dependent pathway is the general protein export system that transports newly synthesized proteins into or across the cell membrane. The translocation channel is formed from a conserved trimeric membrane protein complex, called the Sec61/SecY complex. The twin-arginine translocation (Tat) pathway is another protein transport system that transports folded proteins in bacteria, archaea, and chloroplasts. Many Tat systems comprise three functionally different membrane proteins, TatA, TatB, and TatC, but TatA and TatE seem to have overlapping functions, with TatA having by far the more important role.
